A KEGG organism pathway
Organism: Kyrpidia tusciae (Prokaryotes > Bacteria > Bacilli > Kyrpidia)
Projected from a reference pathway through KEGG orthologs, so not all of it need apply to this organism.

Genes
* Btus_1773: RNA binding S1 domain protein [K02945]
* Btus_1525: ribosomal protein S2 [K02967]
* Btus_0159: ribosomal protein S3 [K02982]
* Btus_0181: ribosomal protein S4 [K02986]
* Btus_0170: ribosomal protein S5 [K02988]
* Btus_3305: ribosomal protein S6 [K02990]
* Btus_0149: ribosomal protein S7 [K02992]
* Btus_0167: ribosomal protein S8 [K02994]
* Btus_0186: ribosomal protein S9 [K02996]
* Btus_0152: ribosomal protein S10 [K02946]
* Btus_0180: 30S ribosomal protein S11 [K02948]
* Btus_0148: ribosomal protein S12 [K02950]
* Btus_0179: 30S ribosomal protein S13 [K02952]
* Btus_0166: ribosomal protein S14 [K02954]
* Btus_1546: ribosomal protein S15 [K02956]
* Btus_1452: ribosomal protein S16 [K02959]
* Btus_0162: 30S ribosomal protein S17 [K02961]
* Btus_3303: ribosomal protein S18 [K02963]
* Btus_0157: ribosomal protein S19 [K02965]
* Btus_1219: ribosomal protein S20 [K02968]
* Btus_0763: ribosomal protein S21 [K02970]
* Btus_0141: ribosomal protein L1 [K02863]
* Btus_0156: ribosomal protein L2 [K02886]
* Btus_0153: 50S ribosomal protein L3 [K02906]
* Btus_0154: ribosomal protein L4/L1e [K02926]
* Btus_0165: ribosomal protein L5 [K02931]
* Btus_0168: ribosomal protein L6 [K02933]
* Btus_0143: ribosomal protein L7/L12 [K02935]
* Btus_3301: ribosomal protein L9 [K02939]
* Btus_0142: ribosomal protein L10 [K02864]
* Btus_0140: ribosomal protein L11 [K02867]
* Btus_0185: ribosomal protein L13 [K02871]
* Btus_0163: ribosomal protein L14 [K02874]
* Btus_0172: ribosomal protein L15 [K02876]
* Btus_0160: ribosomal protein L16 [K02878]
* Btus_0183: ribosomal protein L17 [K02879]
* Btus_0169: ribosomal protein L18 [K02881]
* Btus_1455: ribosomal protein L19 [K02884]
* Btus_2306: ribosomal protein L20 [K02887]
* Btus_0678: ribosomal protein L21 [K02888]
* Btus_0158: ribosomal protein L22 [K02890]
* Btus_0155: Ribosomal protein L25/L23 [K02892]
* Btus_0164: ribosomal protein L24 [K02895]
* Btus_0071: ribosomal 5S rRNA E-loop binding protein Ctc/L25/TL5 [K02897]
* Btus_0680: ribosomal protein L27 [K02899]
* Btus_1429: ribosomal protein L28 [K02902]
* Btus_0161: ribosomal protein L29 [K02904]
* Btus_0171: ribosomal protein L30 [K02907]
* Btus_3259: ribosomal protein L31 [K02909]
* Btus_1439: ribosomal protein L32 [K02911]
* Btus_0137: ribosomal protein L33 [K02913]
* Btus_3323: ribosomal protein L34 [K02914]
* Btus_2307: ribosomal protein L35 [K02916]
* Btus_0178: ribosomal protein L36 [K02919]
* Btus_0147: ribosomal protein L7Ae/L30e/S12e/Gadd45 [K07590]
* Btus_0176: conserved hypothetical protein [K02875]
* Btus_R0001: 16S ribosomal RNA [K01977]
* Btus_R0025: 16S ribosomal RNA [K01977]
* Btus_R0012: 16S ribosomal RNA [K01977]
* Btus_R0021: 16S ribosomal RNA [K01977]
* Btus_R0070: 16S ribosomal RNA [K01977]
* Btus_R0013: 23S ribosomal RNA [K01980]
* Btus_R0026: 23S ribosomal RNA [K01980]
* Btus_R0022: 23S ribosomal RNA [K01980]
* Btus_R0067: 23S ribosomal RNA [K01980]
* Btus_R0002: 23S ribosomal RNA [K01980]
* Btus_R0066: 5S ribosomal RNA [K01985]
* Btus_R0023: 5S ribosomal RNA [K01985]
* Btus_R0003: 5S ribosomal RNA [K01985]
* Btus_R0014: 5S ribosomal RNA [K01985]
* Btus_R0027: 5S ribosomal RNA [K01985]

This pathway is Ribosome - Kyrpidia tusciae.
KEGG pathway bts03010
Class: Genetic Information Processing > Translation
